Purine salvage in Candidatus Fervidibacter sacchari PD1

Genome GCF_030520105.1 (Other_Bacteria); 3 of 5 orthologous groups present.

- XapA, Purine nucleoside phosphorylase (COG0005; EC 2.4.2.1): Q2T83_RS03560 (WP_259096749.1, 271 aa), Q2T83_RS14395 (WP_018195818.1, 275 aa)
  (1) a purine D-ribonucleoside + phosphate = a purine nucleobase + alpha-D-ribose 1-phosphate. (2) a purine 2'-deoxy-D-ribonucleoside + phosphate = a purine nucleobase + 2-deoxy-alpha-D-ribose 1-phosphate
- Apt, Adenine/guanine phosphoribosyltransferases (COG0503; EC 2.4.2.7): Q2T83_RS02625 (WP_259097215.1, 178 aa)
  AMP + diphosphate = 5-phospho-alpha-D-ribose 1-diphosphate + adenine
- HptA, Hypoxanthine-guanine phosphoribosyltransferase (COG0634; EC 2.4.2.8): Q2T83_RS12360 (WP_259095769.1, 185 aa)
  IMP + diphosphate = hypoxanthine + 5-phospho-alpha-D-ribose 1-diphosphate
Not found in this genome: DeoD (COG0813), Hpt1 (COG2236)
